Organism: Dioscorea dumetorum
Source: MapMan bin assignment (PLAZA 5.0)

Genes assigned to this bin (1):
- DDU469G0202

MapMan bin: Lipid metabolism > fatty acid biosynthesis > plastidial fatty acid synthase (ptFAS) system > ketoacyl-ACP reductase (KAR)
Identifier: 5.1.4.4
Parent bin: Lipid metabolism > fatty acid biosynthesis > plastidial fatty acid synthase (ptFAS) system
